L-arginine biosynthesis I (via L-ornithine)

Organism: Rosa chinensis
Source: RchinensisCyc enzyme list, placed on PMN pathways by enzyme name (computationally predicted pathway/genome database)

Identifier: ARGSYN-PWY
Pathway class: L-arginine Biosynthesis
Sub-pathways: L-ornithine biosynthesis I
Linked pathways: L-glutamate -> L-glutamate Biosynthesis; L-aspartate -> L-aspartate biosynthesis
Evidence in the reference record: computational

Summary (from the reference record of this pathway):
In bacteria, fungi and plants, arginine is synthesized from ornithine. Ornithine can be formed either from the liner pathway (depicted here), or from the cyclic pathway (arginine biosynthesis II (acetyl cycle)). In the linear pathway, acetylornithine deacetylase (NAOD) is required for releasing ornithine from acetylornithine. NAOD activity has not been reported in plants. In the cyclic pathway, acetylornithine:N-acetylglutamate actyltransferase is required for releasing ornithine from acetylornithine. Arabidopsis homologs have been identified for catalyzing each of the steps in arginine biosynthesis. Yet, none has been demonstrated with enzyme activity experimentally.

Steps:
1. 2 ATP + L-glutamine + hydrogen carbonate + H2O => L-glutamate + carbamoyl phosphate + 2 ADP + phosphate + 2 H+ (EC 6.3.5.5; CARBPSYN-RXN)
   enzyme: carbamoyl phosphate synthetase, encoded by RcHm_v2.0_Chr7g0219181, RcHm_v2.0_Chr2g0124141, RcHm_v2.0_Chr5g0078331, RcHm_v2.0_Chr2g0150151
[L-ornithine biosynthesis I]
2. acetyl-CoA + L-glutamate => N-acetyl-L-glutamate + coenzyme A + H+ (EC 2.3.1.1; N-ACETYLTRANSFER-RXN)
   enzyme: N-acetylglutamate synthase, encoded by RcHm_v2.0_Chr1g0384171, RcHm_v2.0_Chr3g0467271, RcHm_v2.0_Chr2g0107611, RcHm_v2.0_Chr2g0108261
3. N-acetyl-L-glutamate + ATP => N-acetylglutamyl-phosphate + ADP (EC 2.7.2.8; ACETYLGLUTKIN-RXN)
   enzyme: acetylglutamate kinase, encoded by RcHm_v2.0_Chr6g0292021, RcHm_v2.0_Chr5g0021691, RcHm_v2.0_Chr3g0471221, RcHm_v2.0_Chr6g0246551, RcHm_v2.0_Chr7g0238931, RcHm_v2.0_Chr6g0312541
4. H+ + N-acetylglutamyl-phosphate + NADPH => N-acetyl-L-glutamate 5-semialdehyde + NADP+ + phosphate (EC 1.2.1.38; N-ACETYLGLUTPREDUCT-RXN)
   enzyme: N-acetylglutamylphosphate reductase, encoded by RcHm_v2.0_Chr6g0259381
5. L-glutamate + N-acetyl-L-glutamate 5-semialdehyde <=> N-acetyl-L-ornithine + 2-oxoglutarate (EC 2.6.1.11; ACETYLORNTRANSAM-RXN)
   enzyme: N-acetylornithine aminotransferase, encoded by RcHm_v2.0_Chr5g0026121, RcHm_v2.0_Chr2g0133691
6. N-acetyl-L-ornithine + H2O => L-ornithine + acetate (EC 3.5.1.16; ACETYLORNDEACET-RXN)
   enzyme: acetylornithine deacetylase, encoded by RcHm_v2.0_Chr7g0209441
7. L-ornithine + carbamoyl phosphate <=> H+ + L-citrulline + phosphate (EC 2.1.3.3; ORNCARBAMTRANSFER-RXN)
   enzyme: ornithine carbamoyltransferase, encoded by RcHm_v2.0_Chr6g0301371
   follows step 1
8. L-aspartate + L-citrulline + ATP => H+ + L-arginino-succinate + diphosphate + AMP (EC 6.3.4.5; ARGSUCCINSYN-RXN)
   enzyme: argininosuccinate synthase, encoded by RcHm_v2.0_Chr7g0190471, RcHm_v2.0_Chr7g0190481
9. L-arginino-succinate => L-arginine + fumarate (EC 4.3.2.1; ARGSUCCINLYA-RXN)
   enzyme: argininosuccinate lyase, encoded by RcHm_v2.0_Chr7g0216141, RcHm_v2.0_Chr6g0244231, RcHm_v2.0_Chr1g0340321

Genes (24): RcHm_v2.0_Chr7g0219181, RcHm_v2.0_Chr2g0124141, RcHm_v2.0_Chr5g0078331, RcHm_v2.0_Chr2g0150151, RcHm_v2.0_Chr1g0384171, RcHm_v2.0_Chr3g0467271, RcHm_v2.0_Chr2g0107611, RcHm_v2.0_Chr2g0108261, RcHm_v2.0_Chr6g0292021, RcHm_v2.0_Chr5g0021691, RcHm_v2.0_Chr3g0471221, RcHm_v2.0_Chr6g0246551, RcHm_v2.0_Chr7g0238931, RcHm_v2.0_Chr6g0312541, RcHm_v2.0_Chr6g0259381, RcHm_v2.0_Chr5g0026121, RcHm_v2.0_Chr2g0133691, RcHm_v2.0_Chr7g0209441, RcHm_v2.0_Chr6g0301371, RcHm_v2.0_Chr7g0190471, RcHm_v2.0_Chr7g0190481, RcHm_v2.0_Chr7g0216141, RcHm_v2.0_Chr6g0244231, RcHm_v2.0_Chr1g0340321
